# NXF1-NXT1 export pathway

Organism: Canis lupus familiaris
Source: Rat Genome Database Pathway Ontology annotations
Evidence codes: ISO sequence orthology

The NXF1-NXT export pathway is involved in the trafficking of bulk mRNA. It is dependent upon the TREX/THO complex for receptor recruitment to the cargo.

Genes annotated directly (13):
- ALYREF (Aly/REF export factor): ISO PMID:22178508
- DDX19B (DEAD-box helicase 19B): ISO PMID:23583578
- DDX39B (DExD-box helicase 39B): ISO PMID:22178508
- GLE1 (GLE1 RNA export mediator): ISO PMID:23583578
- NUP214 (nucleoporin 214): ISO PMID:23583578
- NXF1 (nuclear RNA export factor 1): ISO PMID:23583578
- NXT1 (nuclear transport factor 2 like export factor 1): ISO PMID:23583578
- SARNP (SAP domain containing ribonucleoprotein): ISO PMID:22178508
- THOC1 (THO complex subunit 1): ISO PMID:22178508
- THOC2 (THO complex subunit 2): ISO PMID:22178508
- THOC5 (THO complex subunit 5): ISO PMID:22178508
- THOC6 (THO complex subunit 6): ISO PMID:22178508
- THOC7 (THO complex subunit 7): ISO PMID:22178508

Identifier: PW:0001625
Parent terms: is a mRNA nuclear export pathway
